AMP biosynthesis via salvage pathway in Mesorhizobium amorphae CCNWGS0123

Class: Purine metabolism. Proteins placed by automatic annotation (unreviewed entries).

Sub-pathway: AMP from ADP
Step 1 of 1: adenylate kinase (EC 2.7.4.3). Genes: adk (MEA186_28417, G6YI63)
  AMP + ATP = 2 ADP [RHEA:12973]

Sub-pathway: AMP from adenine
Step 1 of 1: adenine phosphoribosyltransferase (EC 2.4.2.7). Genes: apt (MEA186_15197, G6YAR7)
  AMP + diphosphate = 5-phospho-alpha-D-ribose 1-diphosphate + adenine [RHEA:16609]
